Other glycan degradation - Aspergillus puulaauensis
KEGG pathway apuu00511
Organism: Aspergillus puulaauensis (Eukaryotes > Fungi > Ascomycetes > Eurotiomycetes)
The steps and any description are KEGG's general ones. This genome's genes are matched to them by orthology.
Class: Metabolism > Glycan biosynthesis and metabolism

Genes:
* APUU_31740S: uncharacterized protein [K01186; EC 3.2.1.18]
* APUU_40009A: uncharacterized protein [K01186; EC 3.2.1.18]
* APUU_20305A: uncharacterized protein [K01190; EC 3.2.1.23]
* APUU_20874S: uncharacterized protein [K01190; EC 3.2.1.23]
* APUU_70193S: uncharacterized protein [K01190; EC 3.2.1.23]
* APUU_80873A: uncharacterized protein [K01190; EC 3.2.1.23]
* AMS1 (APUU_30615S): glycoside hydrolase, 38 vacuolar alpha mannosidase [K01191; EC 3.2.1.24]
* APUU_12210S: uncharacterized protein [K01192; EC 3.2.1.25]
* APUU_21371S: uncharacterized protein [K01192; EC 3.2.1.25]
* APUU_21963S: uncharacterized protein [K01192; EC 3.2.1.25]
* APUU_31426S: uncharacterized protein [K01192; EC 3.2.1.25]
* HEX1 (APUU_21712S): woronin body major protein [K12373; EC 3.2.1.52]
* APUU_31735A: uncharacterized protein [K12373; EC 3.2.1.52]
